One subsystem of EMBL GEMs Paenibacillus tianmuensis CGMCC 1 8946, a genome-scale metabolic model of Paenibacillus tianmuensis CGMCC 1 8946: 18 reactions and 28 genes.
The model file names no subsystems; reactions are grouped by the subsystem or pathway that their identifiers have in BiGG, VMH, KEGG or MetaCyc, so a group may be only a fragment of its pathway.

reaction | equation | compartment | EC | gene rule | PMID
Enolase | D-Glycerate 2-phosphate <=> H2O + Phosphoenolpyruvate | cytosol | 4.2.1.11 | WP_090674114.1 | -
Pyruvate kinase | ADP + H+ + Phosphoenolpyruvate => ATP + Pyruvate | cytosol | 2.7.1.40 | WP_090671413.1 or WP_090671603.1 | -
Pyruvate dehydrogenase | CoA + NAD+ + Pyruvate => Acetyl-CoA + CO2 + NADH | cytosol | 2.3.1.12 | (WP_090667479.1 and WP_090667483.1 and WP_090667487.1) or (WP_090667479.1 and WP_090667483.1 and WP_090667487.1 and WP_090667490.1) | -
Glycine-cleavage complex | NAD+ + Dihydrolipolprotein => H+ + NADH + Lipoylprotein | cytosol | 1.8.1.4 | WP_090667479.1 | -
Hexokinase (D-glucose:ATP) | ATP + D-Glucose => ADP + D-Glucose 6-phosphate + H+ | cytosol | 2.7.1.2 | WP_090674131.1 or WP_090676312.1 | -
Glucose-6-phosphate isomerase | D-Glucose 6-phosphate <=> D-Fructose 6-phosphate | cytosol | 5.3.1.9 | WP_090674829.1 | -
Phosphofructokinase | ATP + D-Fructose 6-phosphate => ADP + D-Fructose 1,6-bisphosphate + H+ | cytosol | 2.7.1.11 | WP_090672570.1 | -
Fructose-bisphosphate aldolase | D-Fructose 1,6-bisphosphate <=> Dihydroxyacetone phosphate + Glyceraldehyde 3-phosphate | cytosol | 4.1.2.13 | WP_090673209.1 or WP_090676616.1 | -
Triose-phosphate isomerase | Dihydroxyacetone phosphate <=> Glyceraldehyde 3-phosphate | cytosol | 5.3.1.1 | WP_090666954.1 or WP_090674118.1 | -
Glyceraldehyde-3-phosphate dehydrogenase | Glyceraldehyde 3-phosphate + NAD+ + Phosphate <=> 3-Phospho-D-glyceroyl phosphate + H+ + NADH | cytosol | 1.2.1.59 | WP_090674121.1 or WP_090675634.1 | -
Glyceraldehyde-3-phosphate dehydrogenase (NAD(P)+) (phosphorylating) | 3-Phospho-D-glyceroyl phosphate + H+ + NADPH => Glyceraldehyde 3-phosphate + NADP+ + Phosphate | cytosol | 1.2.1.59 | WP_090675634.1 | -
Fructose-bisphosphatase | D-Fructose 1,6-bisphosphate + H2O => D-Fructose 6-phosphate + Phosphate | cytosol | 3.1.3.11 | WP_090673874.1 | -
Phosphoglycerate mutase | D-Glycerate 2-phosphate <=> 3-Phospho-D-glycerate | cytosol | 5.4.2.12 | WP_090672527.1 or WP_090675322.1 | -
1,4-alpha-glucan branching enzyme (glycogen -> bglycogen) | Glycogen => Branching glycogen | cytosol | 2.4.1.18 | WP_090665949.1 | -
Glycogen debranching enzyme (bglycogen -> glycogen) | Branching glycogen => Glycogen | cytosol | 2.4.1.18 | - | -
Glycogen phosphorylase | Glycogen + Phosphate => D-Glucose 1-phosphate | cytosol | - | WP_090665949.1 or WP_090673788.1 | -
Glucose-1-phosphate adenylyltransferase | ATP + D-Glucose 1-phosphate + H+ => ADPglucose + Diphosphate | cytosol | 2.7.7.27 | WP_090665951.1 or WP_090666183.1 or WP_090670699.1 | -
Glycogen synthase (ADPGlc) | ADPglucose => ADP + Glycogen + H+ | cytosol | 2.4.1.21 | WP_090665888.1 or WP_090665953.1 or WP_090670713.1 | -

Genes: WP_090674114.1, WP_090673209.1, WP_090676616.1, WP_090673874.1, WP_090674121.1, WP_090675634.1, WP_090667479.1, WP_090665949.1, WP_090673788.1, WP_090665888.1, WP_090665953.1, WP_090670713.1, WP_090665951.1, WP_090666183.1, WP_090670699.1, WP_090674131.1, WP_090676312.1, WP_090667483.1, WP_090667487.1, WP_090667490.1, WP_090672570.1, WP_090674829.1, WP_090672527.1, WP_090675322.1, WP_090671413.1, WP_090671603.1, WP_090666954.1, WP_090674118.1

Subsystem: Glycolysis / Gluconeogenesis